# Cell cycle organisation > mitosis and meiosis > metaphase to anaphase transition > Anaphase-Promoting Complex/Cyclosome (APC/C)-dependent ubiquitination > activator protein (CDC20)

Organism: Lactuca sativa
Source: MapMan bin assignment (PLAZA 5.0)

Genes assigned to this bin (3):
- Lsat_1_v5_gn_6_17160
- Lsat_1_v5_gn_3_39920
- Lsat_1_v5_gn_9_47341

Identifier: 13.3.3.1.4
Parent bin: Cell cycle organisation > mitosis and meiosis > metaphase to anaphase transition > Anaphase-Promoting Complex/Cyclosome (APC/C)-dependent ubiquitination
